One subsystem of G._dulcis_model (Drrachelmoore/Gloeocapsopsis_dulcis-GEM), a genome-scale metabolic model of Gloeocapsopsis dulcis: 8 reactions.
The model file names no subsystems; reactions are grouped by the subsystem or pathway that their identifiers have in BiGG, VMH, KEGG or MetaCyc, so a group may be only a fragment of its pathway.

- NAD + L-Malate <-> NADH + Oxaloacetate + H+ in the cytosol. (S)-malate:NAD+ oxidoreductase (EC 1.1.1.299, 1.1.1.37), no gene assigned.
- H2O + Acetyl-CoA + Oxaloacetate -> CoA + H+ + Citrate in the cytosol. acetyl-CoA:oxaloacetate C-acetyltransferase (thioester-hydrolysing) (EC 2.3.3.1, 4.1.3.7, 2.3.3.16, 2.3.3.3), no gene assigned.
- Citrate <-> H2O + cis-Aconitate in the cytosol. citrate hydro-lyase (cis-aconitate-forming) (EC 4.2.1.4, 4.2.1.3), no gene assigned.
- Isocitrate <-> H2O + cis-Aconitate in the cytosol. isocitrate hydro-lyase (cis-aconitate-forming) (EC 4.2.1.3), no gene assigned.
- NADP + Isocitrate <-> NADPH + H+ + Oxalosuccinate in the cytosol. Isocitrate:NADP+ oxidoreductase (decarboxylating) (EC 1.1.1.42), no gene assigned.
- H+ + Oxalosuccinate -> CO2 + 2-Oxoglutarate in the cytosol. oxalosuccinate carboxy-lyase (2-oxoglutarate-forming) (EC 1.1.1.42, 4.1.1.-), no gene assigned.
- L-Malate <-> H2O + Fumarate in the cytosol. (S)-malate hydro-lyase (fumarate-forming) (EC 4.2.1.2), no gene assigned.
- ATP + CoA + Succinate <-> ADP + Phosphate + Succinyl-CoA in the cytosol. Succinate:CoA ligase (ADP-forming) (EC 6.2.1.5), no gene assigned.

Subsystem: Citrate cycle (TCA cycle)